NAD biosynthesis in Cognaticolwellia beringensis NB097-1

Genome GCF_002076895.1 (Gammaproteobacteria); 6 of 9 orthologous groups present.

- NadB, Aspartate oxidase (COG0029; EC 1.4.3.16): B5D82_RS11935 (WP_081151798.1, 531 aa)
- NadA, Quinolinate synthase (COG0379; EC 2.5.1.72): B5D82_RS13730 (WP_081152312.1, 348 aa)
- NadC, Nicotinate-nucleotide pyrophosphorylase (COG0157; EC 2.4.2.19): B5D82_RS00490 (WP_081148342.1, 295 aa)
- NadD, Nicotinate mononucleotide adenylyltransferase (COG1057; EC 2.7.7.18): B5D82_RS02295 (WP_081148896.1, 219 aa)
- NadE, NAD+ synthase (COG0171; EC 6.3.1.5): B5D82_RS14770 (WP_081152586.1, 277 aa)
- PncC, Nicotinamide mononucleotide deamidase (COG1546; EC 3.5.1.42): B5D82_RS03835 (WP_081149376.1, 432 aa)
Not found in this genome: PncB (COG1488), NadR (COG1056), NadR3 (COG3172)
